A KEGG organism pathway
Organism: Desulfobulbus oralis (Prokaryotes > Bacteria > Thermodesulfobacteriota > Desulfobulbus)
Projected from a reference pathway through KEGG orthologs, so not all of it need apply to this organism.

Genes
  CAY53_01385: D-alanine--D-alanine ligase [K01921; EC 6.3.2.4]
  CAY53_03915: alanine racemase [K01775; EC 5.1.1.1]
  CAY53_01430: phospho-N-acetylmuramoyl-pentapeptide-transferase [K01000; EC 2.7.8.13]
  CAY53_01420: undecaprenyldiphospho-muramoylpentapeptide beta-N-acetylglucosaminyltransferase [K02563; EC 2.4.1.227]
  CAY53_10440: hypothetical protein [K07260; EC 3.4.17.14]

This pathway is Vancomycin resistance - Desulfobulbus oralis.
KEGG pathway deo01502
Class: Human Diseases > Drug resistance: antimicrobial
